# Biosynthesis of unsaturated fatty acids - Jonesia denitrificans
KEGG pathway jde01040
Organism: Jonesia denitrificans (Prokaryotes > Bacteria > Actinomycetota > Jonesia)
The steps and any description are KEGG's general ones. This genome's genes are matched to them by orthology.
Class: Metabolism > Lipid metabolism

## Reactions
(6Z,9Z,12Z,15Z,18Z,21Z)-Tetracosahexaenoyl-CoA => (2E,6Z,9Z,12Z,15Z,18Z,21Z)-Tetracosaheptaenoyl-CoA. (6Z,9Z,12Z,15Z,18Z,21Z)-Tetracosahexaenoyl-CoA + Oxygen <=> (2E,6Z,9Z,12Z,15Z,18Z,21Z)-Tetracosaheptaenoyl-CoA + Hydrogen peroxide (R07934, EC 1.3.3.6). Catalysed by acyl-CoA oxidase: Jden_2376.
(6Z,9Z,12Z,15Z,18Z)-Tetracosapentaenoyl-CoA => (2E,6Z,9Z,12Z,15Z,18Z)-Tetracosahexaenoyl-CoA. (6Z,9Z,12Z,15Z,18Z)-Tetracosapentaenoyl-CoA + Oxygen <=> (2E,6Z,9Z,12Z,15Z,18Z)-Tetracosahexaenoyl-CoA + Hydrogen peroxide (R07950, EC 1.3.3.6). Catalysed by acyl-CoA oxidase: Jden_2376.
Palmitoyl-CoA => Hexadecanoic acid. Palmitoyl-CoA + H2O <=> CoA + Hexadecanoic acid (R01274, EC 3.1.2.2, 3.1.2.20, 3.1.2.-). Catalysed by acyl-CoA thioesterase I: Jden_1807; acyl-CoA thioesterase II: Jden_0935.
